Pathway: Folate transport and metabolism - Vagococcus carniphilus
KEGG pathway vcp04981
Organism: Vagococcus carniphilus (Prokaryotes > Bacteria > Bacilli > Vagococcus)
Derived from the reference map by orthology, which does not show that the pathway is active here.
Only part of this genome's gene assignments is listed here.
Class: Organismal Systems > Digestive system

[Genes]
  H9L18_07880: dihydrofolate reductase [K00287; EC 1.5.1.3]
  H9L18_09505: homocysteine S-methyltransferase family protein [K00548; EC 2.1.1.13]
  H9L18_07875: thymidylate synthase [K00560; EC 2.1.1.45]
  H9L18_10010: serine hydroxymethyltransferase [K00600; EC 2.1.2.1]
  H9L18_06750: 5-formyltetrahydrofolate cyclo-ligase [K01934; EC 6.3.3.2]
